EMBL GEMs Listeria grayi DSM 20601: Exchange and demand reactions
Organism: Listeria grayi DSM 20601
156 reactions.

Boundary reactions, extracellular space, both ways: D-Glucose; H2O; 2',3'-Cyclic AMP; 2',3'-Cyclic CMP; 2',3'-Cyclic GMP; 2',3'-Cyclic UMP; H+; 2 Hydroxymethyl phenol; 2-Phosphoglycolate; L-Leucine; 3-Methylbutanoic acid; 3-Oxoadipate; L-alanine-D-glutamate-meso-2,6-diaminoheptanedioate; Chloride; L-alanine-D-glutamate-meso-2,6-diaminoheptanedioate-D-alanine; Dextrin; L-Arabinose; L Arabinitol; 4-Aminobutanoate; Acetaldehyde; Acetate; Choline; N-Acetylmuramate; N-Acetylneuraminate; Phosphate; Riboflavin; Adenosine; Ammonium; L-Malate; D-Alanyl-D-alanine; D-Alanine; Glycine; L-Serine; L-Threonine; L-Arginine; Allantoin; Cys-Gly; Maltose; N-Acetyl-D-glucosamine(anhydrous)N-Acetylmuramic acid; D Arabinose; Fe3+; Arbutin; L-Lysine; Ornithine; Potassium; L-Proline; Cellobiose; Methanol; Alpha Methyl D glucoside; Beta Methylglucoside; Butyrate (n-C4:0); Calcium; 1,5-Diaminopentane; Choline sulfate; Citrate; Magnesium; Mn2+; Co2+; Zinc; Succinate; Formate; Cold adapted KDO(2)-lipid (A); CO2; L-Carnitine; Cu2+; O2; L-Glutamate; Cytidine; Diacetyl; Deoxycytidine; 2-Dehydro-3-deoxy-D-gluconate; D-Lactate; Deoxyribose; D-Serine; Ethanol; H2; Fe2+; Enterochelin; Fe-enterobactin; Folate; D-Fructose; Fumarate; D-Galactose; Galactitol; D-Glucosamine; Reduced glutathione; D Gluconate; D-Glucuronate; D-Glyceraldehyde; Glycine betaine; Glycolate; Glycerol; Guanosine; Oxidized glutathione; Hydrogen peroxide; Guanine; Hydrogen sulfide; Protoheme; 4-Hydroxyphenylacetate; Hydroquinone; Hypoxanthine; Taurine; L-Isoleucine; Lactose; Laminaribiose; Laminarin (n=30 repeat units, beta -1,3 glc); Maltoheptaose; D-Mannose; Two linked disacharide pentapeptide murein units (uncrosslinked, middle of chain); Two disacharide linked murein units, pentapeptide crosslinked tetrapeptide (A2pm->D-ala) (middle of chain); Two disacharide linked murein units, pentapeptide corsslinked tripeptide (A2pm->A2pm) (middle of chain); Three linked disacharide pentapeptide murein units (uncrosslinked, middle of chain); Three disacharide linked murein units (pentapeptide crosslinked tetrapeptide (A2pm->D-ala) tetrapeptide corsslinked tetrapeptide (A2pm->D-ala)) (middle of chain); Two disacharide linked murein units, tetrapeptide corsslinked tetrapeptide (A2pm->D-ala) (middle of chain); Three disacharide linked murein units (tetrapeptide crosslinked tetrapeptide (A2pm->D-ala) & tetrapeptide corsslinked tetrapeptide (A2pm->D-ala)) (middle of chain); Two linked disacharide pentapeptide and tetrapeptide murein units (uncrosslinked, middle of chain); Two linked disacharide tetrapeptide murein units (uncrosslinked, middle of chain); Two linked disacharide tetrapeptide and tripeptide murein units (uncrosslinked, middle of chain); Two linked disacharide pentapeptide and tripeptide murein units (uncrosslinked, middle of chain); Melibiose; L-Methionine; L Methionine S oxide; L methionine R oxide; D-Mannitol; Undecaprenyl-diphospho-N-acetylmuramoyl-(N-acetylglucosamine)-L-ala-D-glu-meso-2,6-diaminopimeloyl-D-ala-D-ala; Undecaprenyl diphosphate; Methanesulfonate; Nicotinamide; Nitrite; Nitrate; Uridine; Phthiocerol dimycocerosate A (Mtb); Putrescine; Pyruvate; Sulfate; Urate; L-Valine; Ribitol; Spermidine; Urea; Salmochelin-S4-Fe-III; Salmochelin-S4; Salicin; D-Sorbitol; Sulfur; Sucrose; Thiamin; Thymidine; Toluene; Uracil.
Boundary reactions, extracellular space, both ways: Xanthine; D-Xylose.
Boundary reactions, cytosol, leaves the system: 5'-deoxyribose; 4-hydroxy-5-methyl-3(2H)-furanone; Lipoate (protein bound); Siroheme.